(R)-pantothenate biosynthesis in Rubellimicrobium thermophilum DSM 16684

Class: Cofactor biosynthesis. Proteins placed by automatic annotation (unreviewed entries).

Sub-pathway: (R)-pantoate from 3-methyl-2-oxobutanoate
Step 1 of 2: 3-methyl-2-oxobutanoate hydroxymethyltransferase (EC 2.1.2.11). Genes: panB (ruthe_00080, S9SCM0)
  (6R)-5,10-methylene-5,6,7,8-tetrahydrofolate + 3-methyl-2-oxobutanoate + H2O = 2-dehydropantoate + (6S)-5,6,7,8-tetrahydrofolate [RHEA:11824]

Sub-pathway: (R)-pantothenate from (R)-pantoate and beta-alanine
Step 1 of 1: pantoate--beta-alanine ligase (AMP-forming) (EC 6.3.2.1). Genes: panC (ruthe_00081, S9R2F9)
  (R)-pantoate + beta-alanine + ATP = (R)-pantothenate + AMP + diphosphate + H(+) [RHEA:10912]
